Galactose metabolism in Rhizobium sophoriradicis

Class: Carbohydrate metabolism. Proteins placed by automatic annotation (unreviewed entries).

Member: UDP-glucose 4-epimerase (EC 5.1.3.2). Genes: galE (CPT34_18260, A0A2A5KR41), galE (CPT34_17295, A0A2A5KSQ0), galE (CPT34_03205, A0A2A5KZU2)
  UDP-alpha-D-glucose = UDP-alpha-D-galactose [RHEA:22168]
